One subsystem of 16bestgem Ascophyllum nodosum MALE, a genome-scale metabolic model of Ascophyllum nodosum: 4 reactions and 38 genes.

1. L-Phenylalanine carboxy-lyase
   L-phenylalanine + H+ => 2-phenylethylamine + CO2  (cytosol)
   Genes: (A_nodosum_M_contig1444_4_1 and A_nodosum_M_contig1444_5_2) or (A_nodosum_M_contig4779_5_1 and A_nodosum_M_contig787_21_1) or (A_nodosum_M_contig145_14_1 and A_nodosum_M_contig13550_1_1) or (A_nodosum_M_contig145_3_3) or (A_nodosum_M_contig1444_4_1) or (A_nodosum_M_contig1444_5_2) or (A_nodosum_M_contig13550_2_1 and A_nodosum_M_contig145_19_2 and A_nodosum_M_contig5846_1_1 and A_nodosum_M_contig145_3_3 and A_nodosum_M_contig1896_1_2 and A_nodosum_M_contig145_14_1 and A_nodosum_M_contig13550_1_1) or (A_nodosum_M_contig24_84_1) or (A_nodosum_M_contig13550_2_1 and A_nodosum_M_contig145_19_2 and A_nodosum_M_contig5846_1_1 and A_nodosum_M_contig145_3_3 and A_nodosum_M_contig1896_1_2)

2. phenylethylamine oxidase
   2-phenylethylamine + dioxygen + H2O => phenylacetaldehyde + ammonium + hydrogen peroxide  (cytosol)
   Genes: (A_nodosum_M_contig30_29_2) or (A_nodosum_M_contig258_2_2 and A_nodosum_M_contig258_1_1 and A_nodosum_M_contig595_42_1) or (A_nodosum_M_contig549_10_1) or (A_nodosum_M_contig1396_6_1) or (A_nodosum_M_contig6171_1_2) or (A_nodosum_M_contig258_2_2 and A_nodosum_M_contig595_42_1) or (A_nodosum_M_contig25_124_5) or (A_nodosum_M_contig552_24_1) or (A_nodosum_M_contig7304_7_1 and A_nodosum_M_contig7304_4_1 and A_nodosum_M_contig479_4_1 and A_nodosum_M_contig744_1_2 and A_nodosum_M_contig479_7_1 and A_nodosum_M_contig1497_6_1) or (A_nodosum_M_contig1517_1_1)

3. L-Phenylalanine:2-oxoglutarate aminotransferase
   L-phenylalanine + 2-oxoglutarate <=> 3-phenyl-2-oxopropanoate + L-glutamate  (cytosol)
   Genes: (A_nodosum_M_contig56_54_2) or (A_nodosum_M_contig304_73_1) or (A_nodosum_M_contig568_18_4) or (A_nodosum_M_contig488_4_2) or (A_nodosum_M_contig356_43_2) or (A_nodosum_M_contig433_36_1)

4. 2-oxo-3-phenylpropanoate dioxygenase
   3-phenyl-2-oxopropanoate + dioxygen => (2-hydroxyphenyl)acetate + CO2  (cytosol)
   Genes: (A_nodosum_M_contig8370_1_2 and A_nodosum_M_contig1621_5_2) or (A_nodosum_M_contig249_20_1) or (A_nodosum_M_contig41_64_1)

Genes: A_nodosum_M_contig1444_4_1, A_nodosum_M_contig1444_5_2, A_nodosum_M_contig4779_5_1, A_nodosum_M_contig787_21_1, A_nodosum_M_contig145_14_1, A_nodosum_M_contig13550_1_1, A_nodosum_M_contig145_3_3, A_nodosum_M_contig13550_2_1, A_nodosum_M_contig145_19_2, A_nodosum_M_contig5846_1_1, A_nodosum_M_contig1896_1_2, A_nodosum_M_contig24_84_1, A_nodosum_M_contig56_54_2, A_nodosum_M_contig304_73_1, A_nodosum_M_contig568_18_4, A_nodosum_M_contig488_4_2, A_nodosum_M_contig356_43_2, A_nodosum_M_contig433_36_1, A_nodosum_M_contig8370_1_2, A_nodosum_M_contig1621_5_2, A_nodosum_M_contig249_20_1, A_nodosum_M_contig41_64_1, A_nodosum_M_contig30_29_2, A_nodosum_M_contig258_2_2, A_nodosum_M_contig258_1_1, A_nodosum_M_contig595_42_1, A_nodosum_M_contig549_10_1, A_nodosum_M_contig1396_6_1, A_nodosum_M_contig6171_1_2, A_nodosum_M_contig25_124_5, A_nodosum_M_contig552_24_1, A_nodosum_M_contig7304_7_1, A_nodosum_M_contig7304_4_1, A_nodosum_M_contig479_4_1, A_nodosum_M_contig744_1_2, A_nodosum_M_contig479_7_1, A_nodosum_M_contig1497_6_1, A_nodosum_M_contig1517_1_1

Subsystem: L-phenylalanine degradation IV (mammalian, via side chain)